A KEGG organism pathway
Organism: Diospyros lotus (date-plum) (Eukaryotes > Plants > Eudicots > Ebony family)
Projected from a reference pathway through KEGG orthologs, so not all of it need apply to this organism.
Only part of this genome's gene assignments is listed here.

## Interactions and regulation (reference wiring, genes placed by orthology)
Key: -> activation, -| inhibition, => induced expression, =| repressed expression, --- binding, -+- dissociation, ..> indirect effect, -/- lost interaction, ... state change.
127796022 [CHMP1] --- 127797121 [VPS4]/127809836 [VPS4]; 127787712 [CHMP2B]

## Genes
127802338: phosphatidylinositol 4-phosphate 5-kinase 9-like [K00889; EC 2.7.1.68]
127802707: phosphatidylinositol 4-phosphate 5-kinase 8-like isoform X1 [K00889; EC 2.7.1.68]
127786672: phospholipase D gamma 1-like isoform X1 [K01115; EC 3.1.4.4]
127790207: phospholipase D alpha 1-like isoform X1 [K01115; EC 3.1.4.4]
127790546: phospholipase D alpha 4 [K01115; EC 3.1.4.4]
127799613: phospholipase D delta [K01115; EC 3.1.4.4]
127808456: phospholipase D delta-like isoform X1 [K01115; EC 3.1.4.4]
127801633: dynamin-2A-like [K01528; EC 3.6.5.5]
127809767: dynamin-2A-like [K01528; EC 3.6.5.5]
127791094: heat shock cognate 70 kDa protein-like [K03283]
127796755: heat shock cognate 70 kDa protein 2-like [K03283]
127797155: heat shock cognate 70 kDa protein 2-like [K03283]
127797378: heat shock cognate 70 kDa protein-like [K03283]
127797379: heat shock cognate 70 kDa protein-like [K03283]
127809739: heat shock cognate 70 kDa protein 2 [K03283]
127796659: clathrin heavy chain 2 [K04646]
127806077: clathrin heavy chain 1-like [K04646]
127802027: actin related protein 2/3 complex, subunit 5 [K05754]
127812032: actin related protein 2/3 complex, subunit 4 [K05755]
127806997: actin related protein 2/3 complex, subunit 3 [K05756]
127792223: actin related protein 2/3 complex, subunit 1A/1B [K05757]
127795074: actin-related protein 2/3 complex subunit 2A [K05758]
127789841: ras-related protein Rab5A-like isoform X1 [K07887]
127800728: ras-related protein RHN1 isoform X1 [K07887]
127803402: ras-related protein RHN1-like [K07887]
127808886: ras-related protein RABF2b [K07887]
127800200: ras-related protein Rab7-like [K07897; EC 3.6.5.2]
127792689: ras-related protein RABA1f-like [K07904]
127797938: ras-related protein Rab11C-like [K07904]
127802456: ras-related protein RABA2a [K07904]
127808685: ras-related protein RABA1f-like [K07904]
127810057: ras-related protein Rab2BV-like [K07904]
127803122: ADP-ribosylation factor 1-like [K07937]
127810712: ADP-ribosylation factor 2-like isoform X1 [K07937]
127799480: F-actin-capping protein subunit beta [K10365]
127786861: AP-2 complex subunit mu-1 [K11826]
127807271: AP-2 complex subunit sigma-1 [K11827]
127789992: AMSH-like ubiquitin thioesterase 1 [K11866; EC 3.4.19.12]
127796726: AMSH-like ubiquitin thioesterase 2 isoform X1 [K11866; EC 3.4.19.12]
127799242: AMSH-like ubiquitin thioesterase 3 [K11866; EC 3.4.19.12]
127790832: ESCRT-I complex subunit VPS37 [K12185]
127812156: ESCRT-II complex subunit VPS22 [K12188]
127801281: ESCRT-II complex subunit VPS36 [K12190]
127787712: charged multivesicular body protein 2B [K12192]
127803115: vacuolar protein sorting-associated protein 24 homolog 1-like [K12193]
127799547: charged multivesicular body protein 6 [K12195]
127797121: protein SUPPRESSOR OF K(+) TRANSPORT GROWTH DEFECT 1 [K12196]
127809836: protein SUPPRESSOR OF K(+) TRANSPORT GROWTH DEFECT 1 [K12196]
127796022: charged multivesicular body protein 1 [K12197]
127806191: programmed cell death 6-interacting protein [K12200]
127812177: clathrin interactor EPSIN 2-like isoform X1 [K12471]
127808679: vacuolar protein sorting-associated protein 45 [K12479]
127792841: ADP-ribosylation factor GTPase-activating protein AGD12-like [K12486]
127796765: ADP-ribosylation factor GTPase-activating protein AGD3 [K12489]
127788457: ADP-ribosylation factor GTPase-activating protein 1 [K12492]
127786931: probable ADP-ribosylation factor GTPase-activating protein AGD8 [K12493]
127798387: charged multivesicular body protein 7 [K15053]
127800288: actin-related protein 2 [K17260]
127788681: sorting nexin-1/2 [K17917]
127793913: ARF guanine-nucleotide exchange factor GNL2-like [K18443]
127808797: vacuolar protein sorting-associated protein 35B-like isoform X1 [K18468]
127797199: actin-related protein 3 [K18584]
127803823: protein EARLY-RESPONSIVE TO DEHYDRATION 7, chloroplastic isoform X1 [K19366]
127813151: maspardin [K19367]

This pathway is Endocytosis - Diospyros lotus (date-plum).
KEGG pathway dlt04144
Class: Cellular Processes > Transport and catabolism

Endocytosis is a mechanism for cells to remove ligands, nutrients, and plasma membrane (PM) proteins, and lipids from the cell surface, bringing them into the cell interior. Transmembrane proteins entering through clathrin-dependent endocytosis (CDE) have sequences in their cytoplasmic domains that bind to the APs (adaptor-related protein complexes) and enable their rapid removal from the PM. In addition to APs and clathrin, there are numerous accessory proteins including dynamin. Depending on the various proteins that enter the endosome membrane, these cargoes are sorted to distinct destinations. Some cargoes, such as nutrient receptors, are recycled back to the PM. Ubiquitylated membrane proteins, such as activated growth-factor receptors, are sorted into intraluminal vesicles and eventually end up in the lysosome lumen via multivesicular endosomes (MVEs). There are distinct mechanisms of clathrin-independent endocytosis (CIE) depending upon the cargo and the cell type.
